Organism: Helcococcus kunzii ATCC 51366. Proteins placed by automatic annotation (unreviewed entries).

Sub-pathway: UMP from uracil
Step 1 of 1: uracil phosphoribosyltransferase (EC 2.4.2.9). Genes: upp (HMPREF9709_00037, H3NL26)
  UMP + diphosphate = 5-phospho-alpha-D-ribose 1-diphosphate + uracil [RHEA:13017]

Sub-pathway: UMP from uridine
Step 1 of 1: uridine/cytidine kinase (EC 2.7.1.48). Genes: udk (HMPREF9709_01149, H3NP88)
  uridine + ATP = UMP + ADP + H(+) [RHEA:16825]
  cytidine + ATP = CMP + ADP + H(+) [RHEA:24674]

Pathway: UMP biosynthesis via salvage pathway (pyrimidine metabolism) in Helcococcus kunzii ATCC 51366.
